Exchange/demand reaction in Eubacterium ramulus ERR1022349
Subsystem of AGORA2 Eubacterium ramulus ERR1022349, a genome-scale metabolic model of Eubacterium ramulus ERR1022349, version 2.01. It holds 117 reactions and 114 genes.

1. Demand for ATP, Cytosolic
   ATP + Water → ADP + proton + hydrogenphosphate  (cytosol)

2. DNA replication
   → DNA replication  (cytosol)
   Genes: ERR1022349.contigs.RAST.CDS.2951 and (ERR1022349.contigs.RAST.CDS.1743 or ERR1022349.contigs.RAST.CDS.1215) and ERR1022349.contigs.RAST.CDS.2251 and unknown gene and (ERR1022349.contigs.RAST.CDS.2173 or ERR1022349.contigs.RAST.CDS.1555) and (ERR1022349.contigs.RAST.CDS.2174 or ERR1022349.contigs.RAST.CDS.1556) and ERR1022349.contigs.RAST.CDS.1102 and unknown gene and ERR1022349.contigs.RAST.CDS.2170 and ERR1022349.contigs.RAST.CDS.89 and ERR1022349.contigs.RAST.CDS.2169 and ERR1022349.contigs.RAST.CDS.456 and ERR1022349.contigs.RAST.CDS.2198 and unknown gene and ERR1022349.contigs.RAST.CDS.2841 and (ERR1022349.contigs.RAST.CDS.1621 or ERR1022349.contigs.RAST.CDS.2915 or ERR1022349.contigs.RAST.CDS.1717 or ERR1022349.contigs.RAST.CDS.973) and ERR1022349.contigs.RAST.CDS.1772 and unknown gene and (ERR1022349.contigs.RAST.CDS.1876 or ERR1022349.contigs.RAST.CDS.1686 or ERR1022349.contigs.RAST.CDS.1754) and ERR1022349.contigs.RAST.CDS.2448 and (ERR1022349.contigs.RAST.CDS.999 or ERR1022349.contigs.RAST.CDS.624 or ERR1022349.contigs.RAST.CDS.2105 or ERR1022349.contigs.RAST.CDS.1997 or ERR1022349.contigs.RAST.CDS.2708) and ERR1022349.contigs.RAST.CDS.864 and ERR1022349.contigs.RAST.CDS.2447

3. Protein biosynthesis
   → Protein biosynthesis  (cytosol)
   Genes: (ERR1022349.contigs.RAST.CDS.506 or ERR1022349.contigs.RAST.CDS.195) and ERR1022349.contigs.RAST.CDS.227 and ERR1022349.contigs.RAST.CDS.2220 and ERR1022349.contigs.RAST.CDS.858 and ERR1022349.contigs.RAST.CDS.247 and (ERR1022349.contigs.RAST.CDS.486 or ERR1022349.contigs.RAST.CDS.2925) and ERR1022349.contigs.RAST.CDS.2793 and ERR1022349.contigs.RAST.CDS.236 and ERR1022349.contigs.RAST.CDS.224 and ERR1022349.contigs.RAST.CDS.2491 and ERR1022349.contigs.RAST.CDS.317 and ERR1022349.contigs.RAST.CDS.2595 and ERR1022349.contigs.RAST.CDS.229 and ERR1022349.contigs.RAST.CDS.233 and ERR1022349.contigs.RAST.CDS.687 and ERR1022349.contigs.RAST.CDS.3149 and ERR1022349.contigs.RAST.CDS.231 and ERR1022349.contigs.RAST.CDS.2495 and ERR1022349.contigs.RAST.CDS.197 and ERR1022349.contigs.RAST.CDS.153 and ERR1022349.contigs.RAST.CDS.251 and ERR1022349.contigs.RAST.CDS.226 and ERR1022349.contigs.RAST.CDS.638 and ERR1022349.contigs.RAST.CDS.238 and ERR1022349.contigs.RAST.CDS.1716 and ERR1022349.contigs.RAST.CDS.1228 and unknown gene and ERR1022349.contigs.RAST.CDS.3148 and unknown genes and ERR1022349.contigs.RAST.CDS.2791 and ERR1022349.contigs.RAST.CDS.3063 and ERR1022349.contigs.RAST.CDS.222 and ERR1022349.contigs.RAST.CDS.2769 and ERR1022349.contigs.RAST.CDS.225 and ERR1022349.contigs.RAST.CDS.3073 and ERR1022349.contigs.RAST.CDS.223 and ERR1022349.contigs.RAST.CDS.2554 and ERR1022349.contigs.RAST.CDS.458 and ERR1022349.contigs.RAST.CDS.237 and ERR1022349.contigs.RAST.CDS.468 and ERR1022349.contigs.RAST.CDS.249 and ERR1022349.contigs.RAST.CDS.2168 and ERR1022349.contigs.RAST.CDS.228 and ERR1022349.contigs.RAST.CDS.1721 and ERR1022349.contigs.RAST.CDS.637 and ERR1022349.contigs.RAST.CDS.234 and ERR1022349.contigs.RAST.CDS.994 and ERR1022349.contigs.RAST.CDS.724 and ERR1022349.contigs.RAST.CDS.221 and ERR1022349.contigs.RAST.CDS.1086 and ERR1022349.contigs.RAST.CDS.2026 and ERR1022349.contigs.RAST.CDS.230 and ERR1022349.contigs.RAST.CDS.2553 and ERR1022349.contigs.RAST.CDS.220 and ERR1022349.contigs.RAST.CDS.1181 and ERR1022349.contigs.RAST.CDS.344 and ERR1022349.contigs.RAST.CDS.619 and ERR1022349.contigs.RAST.CDS.235 and ERR1022349.contigs.RAST.CDS.3072 and ERR1022349.contigs.RAST.CDS.3068 and ERR1022349.contigs.RAST.CDS.248 and ERR1022349.contigs.RAST.CDS.240 and ERR1022349.contigs.RAST.CDS.3069 and ERR1022349.contigs.RAST.CDS.196 and ERR1022349.contigs.RAST.CDS.3067 and ERR1022349.contigs.RAST.CDS.2452 and ERR1022349.contigs.RAST.CDS.1718 and unknown gene and ERR1022349.contigs.RAST.CDS.198 and ERR1022349.contigs.RAST.CDS.239 and ERR1022349.contigs.RAST.CDS.232 and ERR1022349.contigs.RAST.CDS.993 and ERR1022349.contigs.RAST.CDS.507 and unknown gene and ERR1022349.contigs.RAST.CDS.2954 and ERR1022349.contigs.RAST.CDS.2045

4. RNA transcription
   → RNA transcription  (cytosol)
   Genes: ERR1022349.contigs.RAST.CDS.250 and unknown gene and ERR1022349.contigs.RAST.CDS.2197 and ERR1022349.contigs.RAST.CDS.2492 and unknown gene and ERR1022349.contigs.RAST.CDS.1875 and ERR1022349.contigs.RAST.CDS.3071 and ERR1022349.contigs.RAST.CDS.3070 and unknown genes and ERR1022349.contigs.RAST.CDS.867 and ERR1022349.contigs.RAST.CDS.2460 and ERR1022349.contigs.RAST.CDS.2167

Boundary reactions, cytosol, leaves the system: 4-Hydroxy-benzyl alcohol; 5-deoxyribose; Biotin.

Boundary reactions, extracellular space, both ways: meso-2,6-Diaminoheptanedioate; L-cysteate(1-); Acetate; Acetoacetate; N-acetyl-D-glucosamine; Adenosylcobalamin; D-alanine; L-alanine; L-alanyl-L-aspartate; L-alanyl-L-glutamine; L-alanyl-L-glutamate; L-alanylglycine; L-alanyl-L-histidine; L-alanyl-L-leucine; L-alanyl-L-threonine; L-arabinose; Arabinotriose; Arbutin; Biotin; Butyrate; butanesulfonate; calcium(2+); Cob(I)alamin; Cob(II)alamin; Cadmium; L-cysteinylglycine; Chloride; Carbon dioxide; Co2+; cytosine; Cu2+; Dextrin; 2-deoxy-D-ribose; ethanesulfonate; Fe2+; Fe3+; Folate; Formate; D-Fructose; D-Galactose; galactitol; D-Glucosamine; D-glucose; L-glutamate; Glycyl-L-asparagine; Glycyl-L-aspartate; glycine betaine; Gly-Cys; Glycyl-L-glutamine; Glycyl-L-glutamate; Glycylleucine; Glycyl-L-methionine; Glycylphenylalanine; Glycylproline; Glycyl-L-tyrosine; proton; Hydrogen; Water; hexanesulfonate; Hg2+; Hypoxanthine; L-isoleucine; Isethionic acid; potassium; L-lactate; L-leucine; L-lysine; Maltose; D-Mannose; L-methionyl-L-alanine; magnesium; Mn2+; D-Mannitol; Molybdate; 3-(n-Morpholino)Propanesulfonic Acid; Menaquinone 7; methanesulfonate; Sodium; Ammonium; O2; octadecanoate (n-C18:0); Lead; L-phenylalanine; Protoheme; hydrogenphosphate; (R)-Pantothenate; L-proline; Putrescine; D-ribose; Riboflavin; Salicin; D-glucitol; L-serine; Siroheme; sulfate; Spermidine; Stachyose; Succinate; Sucrose; sulfoacetate; Taurine; Thiamin; Trehalose; L-tyrosine; uracil; L-valine; Xanthine; Zinc.

Boundary reactions, cytosol, both ways: Produced biomass; Peptidoglycan polymer (n-1 subunits).

Genes: ERR1022349.contigs.RAST.CDS.2951, ERR1022349.contigs.RAST.CDS.1743, ERR1022349.contigs.RAST.CDS.1215, ERR1022349.contigs.RAST.CDS.2251, ERR1022349.contigs.RAST.CDS.2173, ERR1022349.contigs.RAST.CDS.1555, ERR1022349.contigs.RAST.CDS.2174, ERR1022349.contigs.RAST.CDS.1556, ERR1022349.contigs.RAST.CDS.1102, ERR1022349.contigs.RAST.CDS.2170, ERR1022349.contigs.RAST.CDS.89, ERR1022349.contigs.RAST.CDS.2169, ERR1022349.contigs.RAST.CDS.456, ERR1022349.contigs.RAST.CDS.2198, ERR1022349.contigs.RAST.CDS.2841, ERR1022349.contigs.RAST.CDS.1621, ERR1022349.contigs.RAST.CDS.2915, ERR1022349.contigs.RAST.CDS.1717, ERR1022349.contigs.RAST.CDS.973, ERR1022349.contigs.RAST.CDS.1772, ERR1022349.contigs.RAST.CDS.1876, ERR1022349.contigs.RAST.CDS.1686, ERR1022349.contigs.RAST.CDS.1754, ERR1022349.contigs.RAST.CDS.2448, ERR1022349.contigs.RAST.CDS.999, ERR1022349.contigs.RAST.CDS.624, ERR1022349.contigs.RAST.CDS.2105, ERR1022349.contigs.RAST.CDS.1997, ERR1022349.contigs.RAST.CDS.2708, ERR1022349.contigs.RAST.CDS.864, ERR1022349.contigs.RAST.CDS.2447, ERR1022349.contigs.RAST.CDS.506, ERR1022349.contigs.RAST.CDS.195, ERR1022349.contigs.RAST.CDS.227, ERR1022349.contigs.RAST.CDS.2220, ERR1022349.contigs.RAST.CDS.858, ERR1022349.contigs.RAST.CDS.247, ERR1022349.contigs.RAST.CDS.486, ERR1022349.contigs.RAST.CDS.2925, ERR1022349.contigs.RAST.CDS.2793, ERR1022349.contigs.RAST.CDS.236, ERR1022349.contigs.RAST.CDS.224, ERR1022349.contigs.RAST.CDS.2491, ERR1022349.contigs.RAST.CDS.317, ERR1022349.contigs.RAST.CDS.2595, ERR1022349.contigs.RAST.CDS.229, ERR1022349.contigs.RAST.CDS.233, ERR1022349.contigs.RAST.CDS.687, ERR1022349.contigs.RAST.CDS.3149, ERR1022349.contigs.RAST.CDS.231, ERR1022349.contigs.RAST.CDS.2495, ERR1022349.contigs.RAST.CDS.197, ERR1022349.contigs.RAST.CDS.153, ERR1022349.contigs.RAST.CDS.251, ERR1022349.contigs.RAST.CDS.226, ERR1022349.contigs.RAST.CDS.638, ERR1022349.contigs.RAST.CDS.238, ERR1022349.contigs.RAST.CDS.1716, ERR1022349.contigs.RAST.CDS.1228, ERR1022349.contigs.RAST.CDS.3148, ERR1022349.contigs.RAST.CDS.2791, ERR1022349.contigs.RAST.CDS.3063, ERR1022349.contigs.RAST.CDS.222, ERR1022349.contigs.RAST.CDS.2769, ERR1022349.contigs.RAST.CDS.225, ERR1022349.contigs.RAST.CDS.3073, ERR1022349.contigs.RAST.CDS.223, ERR1022349.contigs.RAST.CDS.2554, ERR1022349.contigs.RAST.CDS.458, ERR1022349.contigs.RAST.CDS.237, ERR1022349.contigs.RAST.CDS.468, ERR1022349.contigs.RAST.CDS.249, ERR1022349.contigs.RAST.CDS.2168, ERR1022349.contigs.RAST.CDS.228, ERR1022349.contigs.RAST.CDS.1721, ERR1022349.contigs.RAST.CDS.637, ERR1022349.contigs.RAST.CDS.234, ERR1022349.contigs.RAST.CDS.994, ERR1022349.contigs.RAST.CDS.724, ERR1022349.contigs.RAST.CDS.221, ERR1022349.contigs.RAST.CDS.1086, ERR1022349.contigs.RAST.CDS.2026, ERR1022349.contigs.RAST.CDS.230, ERR1022349.contigs.RAST.CDS.2553, ERR1022349.contigs.RAST.CDS.220, ERR1022349.contigs.RAST.CDS.1181, ERR1022349.contigs.RAST.CDS.344, ERR1022349.contigs.RAST.CDS.619, ERR1022349.contigs.RAST.CDS.235, ERR1022349.contigs.RAST.CDS.3072, ERR1022349.contigs.RAST.CDS.3068, ERR1022349.contigs.RAST.CDS.248, ERR1022349.contigs.RAST.CDS.240, ERR1022349.contigs.RAST.CDS.3069, ERR1022349.contigs.RAST.CDS.196, ERR1022349.contigs.RAST.CDS.3067, ERR1022349.contigs.RAST.CDS.2452, ERR1022349.contigs.RAST.CDS.1718, ERR1022349.contigs.RAST.CDS.198, ERR1022349.contigs.RAST.CDS.239, ERR1022349.contigs.RAST.CDS.232, ERR1022349.contigs.RAST.CDS.993, ERR1022349.contigs.RAST.CDS.507, ERR1022349.contigs.RAST.CDS.2954, ERR1022349.contigs.RAST.CDS.2045, ERR1022349.contigs.RAST.CDS.250, ERR1022349.contigs.RAST.CDS.2197, ERR1022349.contigs.RAST.CDS.2492, ERR1022349.contigs.RAST.CDS.1875, ERR1022349.contigs.RAST.CDS.3071, ERR1022349.contigs.RAST.CDS.3070, ERR1022349.contigs.RAST.CDS.867, ERR1022349.contigs.RAST.CDS.2460, ERR1022349.contigs.RAST.CDS.2167